Pyridoxal 5'-phosphate salvage in Marisediminicola antarctica

Class: Cofactor metabolism. Proteins placed by automatic annotation (unreviewed entries).

Sub-pathway: pyridoxal 5'-phosphate from pyridoxine 5'-phosphate
Step 1 of 1: pyridoxal 5'-phosphate synthase (EC 1.4.3.5). Genes: pdxH (BHD05_00665, A0A7L5AH29)
  pyridoxine 5'-phosphate + O2 = pyridoxal 5'-phosphate + H2O2 [RHEA:15149]
  pyridoxamine 5'-phosphate + O2 + H2O = pyridoxal 5'-phosphate + H2O2 + NH4(+) [RHEA:15817]
